Monobactam biosynthesis - Haloquadratum walsbyi C23
KEGG pathway hwc00261
Organism: Haloquadratum walsbyi C23 (Prokaryotes > Archaea > Methanobacteriota > Haloquadratum)
The steps and any description are KEGG's general ones. This genome's genes are matched to them by orthology.
Class: Metabolism > Biosynthesis of other secondary metabolites

Monobactams are beta-lactam antibiotics containing a monocyclic beta-lactam nucleus, which is structurally different from penicillin and cephalosporin core structures with another fused ring. This diagram shows biosynthesis of nocardicin A, a naturally occurring monobactam, via the pentapeptide formed by condensation of L-4-hydroxyphenylglycine (L-pHPG), L-arginine and L-serine. Other naturally occurring monobactams are also shown but the biosynthetic pathway is not yet fully characterized. Sulfazecin and other 3-aminomonobactamic acid derivatives are derived from serine or threonine, and tabtoxinine-beta-lactam is a phytotoxin. Aztreonam, a synthetic monobactam originally isolated as SQ 26,180 from Chromobacterium violaceum, is the first clinically used monobactam.

## Reactions
L-Aspartate => 4-Phospho-L-aspartate. ATP + L-Aspartate <=> ADP + 4-Phospho-L-aspartate (R00480, EC 2.7.2.4). Catalysed by aspartate kinase: lysC (Hqrw_1005).
Pyruvate + L-Aspartate 4-semialdehyde => (2S,4S)-4-Hydroxy-2,3,4,5-tetrahydrodipicolinate. L-Aspartate 4-semialdehyde + Pyruvate <=> (2S,4S)-4-Hydroxy-2,3,4,5-tetrahydrodipicolinate + H2O (R10147, EC 4.3.3.7). Catalysed by 4-hydroxy-tetrahydrodipicolinate synthase: dapA (Hqrw_1607), Hqrw_2626.
(2S,4S)-4-Hydroxy-2,3,4,5-tetrahydrodipicolinate => 2,3,4,5-Tetrahydrodipicolinate. 2,3,4,5-Tetrahydrodipicolinate + NAD+ + H2O <=> (2S,4S)-4-Hydroxy-2,3,4,5-tetrahydrodipicolinate + NADH + H+ (R04198, EC 1.17.1.8). Catalysed by 4-hydroxy-tetrahydrodipicolinate reductase: dapB (Hqrw_1608).
(2S,4S)-4-Hydroxy-2,3,4,5-tetrahydrodipicolinate => 2,3,4,5-Tetrahydrodipicolinate. 2,3,4,5-Tetrahydrodipicolinate + NADP+ + H2O <=> (2S,4S)-4-Hydroxy-2,3,4,5-tetrahydrodipicolinate + NADPH + H+ (R04199, EC 1.17.1.8). Catalysed by 4-hydroxy-tetrahydrodipicolinate reductase: dapB.

## Other genes on the map
asd (Hqrw_3307): aspartate-semialdehyde dehydrogenase [K00133; EC 1.2.1.11]
